Protoheme biosynthesis in Microvirga lupini

Class: Porphyrin-containing compound metabolism. Proteins placed by automatic annotation (unreviewed entries).

Sub-pathway: protoheme from protoporphyrin-IX
Step 1 of 1: protoporphyrin ferrochelatase (EC 4.98.1.1); coproporphyrin ferrochelatase (EC 4.99.1.9). Genes: hemH (FHR70_004552, A0A7W4YYS9)
  heme b + 2 H(+) = protoporphyrin IX + Fe(2+) [RHEA:22584]
  Fe-coproporphyrin III + 2 H(+) = coproporphyrin III + Fe(2+) [RHEA:49572]
